Organism: Erigeron canadensis
Source: MapMan bin assignment (PLAZA 5.0)

Genes assigned to this bin (5):
ECA233G1296, ECA234G1023, ECA240G0138, ECA246G3092, ECA248G2930

MapMan bin: Solute transport > carrier-mediated transport > IT superfamily > DASS family > dicarboxylate:malate antiporter (DIT)
Identifier: 24.2.7.1.2
Parent bin: Solute transport > carrier-mediated transport > IT superfamily > DASS family
